Organism: Marinobacterium aestuarii. Proteins placed by automatic annotation (unreviewed entries).

Sub-pathway: S-adenosylmethioninamine from S-adenosyl-L-methionine
Step 1 of 1: adenosylmethionine decarboxylase (EC 4.1.1.50). Genes: speD (A8C75_07240, A0A1A9EWS7)
  S-adenosyl-L-methionine + H(+) = S-adenosyl 3-(methylsulfanyl)propylamine + CO2 [RHEA:15981]

Pathway: S-adenosylmethioninamine biosynthesis (amine and polyamine biosynthesis) in Marinobacterium aestuarii.
